TRNA-queuosine biosynthesis in Pseudoalteromonas espejiana

Class: tRNA modification. Proteins placed by automatic annotation (unreviewed entries).

Member: preQ1 synthase (EC 1.7.1.13). Genes: queF (PES01_33020, A0A510Y1A8)
  7-aminomethyl-7-carbaguanine + 2 NADP(+) = 7-cyano-7-carbaguanine + 2 NADPH + 3 H(+) [RHEA:13409]
Member: tRNA-guanosine(34) preQ1 transglycosylase (EC 2.4.2.29). Genes: tgt (PES01_24650, A0A510XX53)
  7-aminomethyl-7-carbaguanine + guanosine(34) in tRNA = 7-aminomethyl-7-carbaguanosine(34) in tRNA + guanine [RHEA:24104]
Member: S-adenosylmethionine:tRNA ribosyltransferase-isomerase (EC 2.4.99.17). Genes: queA (PES01_24640, A0A510XXG0)
  7-aminomethyl-7-carbaguanosine(34) in tRNA + S-adenosyl-L-methionine = epoxyqueuosine(34) in tRNA + adenine + L-methionine + 2 H(+) [RHEA:32155]
Member: epoxyqueuosine reductase (EC 1.17.99.6). Genes: queG (PES01_07210, A0A510XS65)
  epoxyqueuosine(34) in tRNA + AH2 = queuosine(34) in tRNA + A + H2O [RHEA:32159]
